Organism: Xenopus tropicalis

Receptors in cell-cell communication lists:
1. cntn1: listed by ConnectomeDB2025; inferred from the human pair; PMID 16899820
2. ptprz1: listed by ConnectomeDB2025; inferred from the human pair; PMID 37356715

Ligand: tnr